D-gluconate degradation in Neurospora tetrasperma FGSC 2508

Class: Carbohydrate acid metabolism. Proteins placed by automatic annotation (unreviewed entries).

Member: gluconokinase (EC 2.7.1.12). Genes: NEUTE1DRAFT_98858 (F8MGD0), NEUTE1DRAFT_150381 (F8N0C8)
  D-gluconate + ATP = 6-phospho-D-gluconate + ADP + H(+) [RHEA:19433]
